One subsystem of AGORA2 Roseburia intestinalis ERR2230070, a genome-scale metabolic model of Roseburia intestinalis ERR2230070, version 2.01: 3 reactions and 7 genes.

1. lacaldehyde reductase (S-propane-1,2-diol forming), EC 1.1.1.77
   H+ + (S)-lactaldehyde + NADH <-> (S)-propane-1,2-diol + NAD+  (cytosol)
   Genes: ERR2230070.contigs.RAST.CDS.1551
   Rhea 15936; KEGG R02258; MetaNetX MNXR95714

2. Phosphoglycolate Phosphatase, EC 3.1.3.18
   2-phosphonatoglycolate(3-) + H2O -> glycolate + phosphate  (cytosol)
   Genes: ERR2230070.contigs.RAST.CDS.1612 or ERR2230070.contigs.RAST.CDS.1472
   MetaNetX MNXR4193

3. L(+)-tartrate dehydratase, EC 4.2.1.32
   L-tartrate -> H2O + Oxaloacetate  (cytosol)
   Genes: (ERR2230070.contigs.RAST.CDS.1911 or ERR2230070.contigs.RAST.CDS.2000) or (ERR2230070.contigs.RAST.CDS.1999 or ERR2230070.contigs.RAST.CDS.1910)
   MetaNetX MNXR8544

Subsystem: Glyoxylate and dicarboxylate metabolism